2-deoxy-D-ribose 1-phosphate degradation in Austrofundulus limnaeus

Class: Carbohydrate degradation. Proteins placed by automatic annotation (unreviewed entries).

Sub-pathway: D-glyceraldehyde 3-phosphate and acetaldehyde from 2-deoxy-alpha-D-ribose 1-phosphate
Step 2 of 2: deoxyribose-phosphate aldolase (EC 4.1.2.4). Genes: dera (A0A2I4BQL7)
  2-deoxy-D-ribose 5-phosphate = D-glyceraldehyde 3-phosphate + acetaldehyde [RHEA:12821]
